MapMan bin: RNA processing > pre-mRNA splicing > spliceosome-associated non-snRNP MOS4-associated complex (MAC) > associated components > component MAC5
Species: Anthoceros agrestis
Database: MapMan bin assignment (PLAZA 5.0)
Identifier: 16.2.5.2.1
Parent bin: RNA processing > pre-mRNA splicing > spliceosome-associated non-snRNP MOS4-associated complex (MAC) > associated components

Genes assigned to this bin (1):
- AagrBONN_evm.TU.Sc2ySwM_117.2733
